L-serine biosynthesis in Chrysochromulina tobinii

Class: Amino-acid biosynthesis. Proteins placed by automatic annotation (unreviewed entries).

Sub-pathway: L-serine from 3-phospho-D-glycerate
Step 1 of 3: phosphoglycerate dehydrogenase (EC 1.1.1.95). Genes: Ctob_000077 (A0A0M0J7I8)
  (2R)-3-phosphoglycerate + NAD(+) = 3-phosphooxypyruvate + NADH + H(+) [RHEA:12641]

Not placed at a step:
Other members. Genes: Ctob_012099 (A0A0M0LPM8)
